AGORA2 Parabacteroides distasonis ERR1204048: Cholesterol metabolism
Organism: Parabacteroides distasonis ERR1204048
4 reactions and 3 genes.
Reactions are grouped by the subsystem they have in other AGORA2 strains.

reaction | equation | compartment | EC | gene rule | PMID
Dimethylallyltranstransferase | Dimethylallyl diphosphate + Isopentenyl diphosphate -> Geranyl diphosphate + Diphosphate | cytoplasm | 2.5.1.1 | unknown genes and ERR1204048.contigs.RAST.CDS.4436 | -
Geranyltranstransferase | Geranyl diphosphate + Isopentenyl diphosphate -> Farnesyl diphosphate + Diphosphate | cytoplasm | 2.5.1.10 | ERR1204048.contigs.RAST.CDS.4436 and unknown genes | -
Farnesyltranstransferase | Farnesyl diphosphate + Isopentenyl diphosphate -> 2-trans,6-trans,10-trans-geranylgeranyl diphosphate(3-) + Diphosphate | cytoplasm | 2.5.1.29 | ERR1204048.contigs.RAST.CDS.4436 | -
Farnesyltranstransferase (Trans, Trans, Cis-Geranylgeranyl Diphosphate-Generating) | Farnesyl diphosphate + Isopentenyl diphosphate -> Diphosphate + trans,trans,cis-Geranylgeranyl diphosphate | cytoplasm | 2.5.1.- | ERR1204048.contigs.RAST.CDS.4393 or ERR1204048.contigs.RAST.CDS.604 | -